Organism: Photobacterium aquae. Proteins placed by automatic annotation (unreviewed entries).

Sub-pathway: (R)-lactate from methylglyoxal
Step 1 of 2: lactoylglutathione lyase (EC 4.4.1.5). Genes: ABT56_20685 (A0A0J1GU17)
  (R)-S-lactoylglutathione = methylglyoxal + glutathione [RHEA:19069]
Step 2 of 2: hydroxyacylglutathione hydrolase (EC 3.1.2.6). Genes: gloB (ABT56_08595, A0A0J1JVV1)
  an S-(2-hydroxyacyl)glutathione + H2O = a 2-hydroxy carboxylate + glutathione + H(+) [RHEA:21864]

Pathway: methylglyoxal degradation (secondary metabolite metabolism) in Photobacterium aquae.
